Quorum sensing - Brucella suis 1330
KEGG pathway bsi02024
Organism: Brucella suis 1330 (Prokaryotes > Bacteria > Alphaproteobacteria > Brucella)
Projected from a reference pathway through KEGG orthologs, so not all of it need apply to this organism.
Class: Cellular Processes > Cellular community - prokaryotes

Interactions and regulation (reference wiring, genes placed by orthology)
* Key: -> activation, -| inhibition, => induced expression, =| repressed expression, --- binding, -+- dissociation, ..> indirect effect, -/- lost interaction, ... state change.
* Succinate semialdehyde -| BS1330_I1633 [blcR]

Genes
* hfq (BS1330_I1107): RNA-binding protein Hfq [K03666]
* dhs (BS1330_I1009): phospho-2-dehydro-3-deoxyheptonate aldolase, class II [K01626; EC 2.5.1.54]
* BS1330_I1368: PhzF family phenazine biosynthesis protein [K06998; EC 5.3.3.17]
* BS1330_II0365: trbJ protein [K20266]
* BS1330_II0363: trbL protein [K07344]
* BS1330_II0114: ABC transporter, periplasmic substrate-binding protein [K02055]
* BS1330_II0323: spermidine/putrescine ABC transporter, periplasmic spermidine/putrescine-binding protein, putative [K02055]
* BS1330_II0803: ABC transporter, periplasmic substrate-binding protein [K02055]
* BS1330_II0112: spermidine/putrescine ABC transporter, permease protein, putative [K02053]
* BS1330_II0326: spermidine/putrescine ABC transporter, permease protein [K02053]
* BS1330_II0800: ABC transporter, permease protein [K02053]
* BS1330_II0113: spermidine/putrescine ABC transporter, permease protein, putative [K02054]
* BS1330_II0325: spermidine/putrescine ABC transporter, permease protein, putative [K02054]
* BS1330_II0111: spermidine/putrescine ABC transporter, ATP-binding protein [K02052]
* BS1330_II0324: spermidine/putrescine ABC transporter, ATP-binding protein, putative [K02052]
* BS1330_II0802: ABC transporter, ATP-binding protein [K02052]
* BS1330_I0014: branched-chain amino acid ABC transporter, perisplasmic amino acid-binding protein, putative [K01999]
* BS1330_I1289: branched-chain amino acid ABC transporter, periplasmic amino acid-binding protein, putative [K01999]
* BS1330_I1776: branched-chain amino acid ABC transporter, periplasmic amino acid-binding protein, putative [K01999]
* BS1330_I1779: branched-chain amino acid ABC transporter, periplasmic amino acid-binding protein, putative [K01999]
* BS1330_II0024: branched chain amino acid ABC transporter, periplasmic amino acid-binding protein, putative [K01999]
* BS1330_II0389: branched-chain amino acid ABC transporter, periplasmic amino acid-binding protein, putative [K01999]
* BS1330_II0397: branched-chain amino acid ABC transporter, periplasmic amino acid-binding protein, putative [K01999]
* BS1330_II0642: amino acid ABC transporter, periplasmic amino-acid binding protein [K01999]
* BS1330_II0945: branched-chain amino acid ABC transporter, periplasmic amino acid-binding protein, putative [K01999]
* BS1330_II1164: branched-chain amino acid ABC transporter, periplasmic amino acid-binding protein, putative [K01999]
* BS1330_II1184: branched-chain amino acid ABC transporter, periplasmic amino acid-binding protein, putative [K01999]
* BS1330_I1785: branched-chain amino acid ABC transporter, permease protein [K01997]
* BS1330_II0025: branched-chain amino acid ABC transporter, permease protein [K01997]
* BS1330_II0390: branched-chain amino acid ABC transporter, permease protein [K01997]
* BS1330_II0643: branched-chain amino acid ABC transporter, permease protein [K01997]
* BS1330_II0948: branched-chain amino acid ABC transporter, permease protein [K01997]
* BS1330_II1165: branched-chain amino acid ABC transporter, permease protein [K01997]
* BS1330_II1185: branched-chain amino acid ABC transporter, permease protein [K01997]
* BS1330_I1784: branched-chain amino acid ABC transporter, permease protein [K01998]
* BS1330_II0026: branched-chain amino acid ABC transporter, permease protein [K01998]
* BS1330_II0644: branched-chain amino acid ABC transporter, permease protein [K01998]
* BS1330_II0949: branched-chain amino acid ABC transporter, permease protein [K01998]
* BS1330_II1166: branched chain amino acid ABC transporter, ATP-binding/permease protein [K01995, K01998]
* BS1330_I1783: branched-chain amino acid ABC transporter, ATP-binding protein [K01995]
* BS1330_II0027: branched-chain amino acid ABC transporter, ATP-binding protein [K01995]
* BS1330_II0645: branched-chain amino acid ABC transporter, ATP-binding protein [K01995]
* BS1330_II0946: branched-chain amino acid ABC transporter, ATP-binding protein [K01995]
* BS1330_II1187: branched-chain amino acid ABC transporter, ATP-binding protein [K01995]
* BS1330_II0028: branched-chain amino acid ABC transporter, ATP-binding protein [K01996]
* BS1330_II0392: branched-chain amino acid ABC transporter, ATP-binding protein [K01996]
* BS1330_II0646: branched-chain amino acid ABC transporter, ATP-binding protein [K01996]
* BS1330_II0947: branched-chain amino acid ABC transporter, ATP-binding protein LivF, putative [K01996]
* BS1330_II1167: branched-chain amino acid ABC transporter, ATP-binding protein [K01996]
* BS1330_II1188: branched-chain amino acid ABC transporter, ATP-binding protein [K01996]
* BS1330_I1633: IclR family transcriptional regulator [K20539]
* fadD (BS1330_I0290): acyl-CoA synthetase [K01897; EC 6.2.1.3]
* BS1330_II1116: FUR family transcriptional regulator [K09823]
* ribD (BS1330_I0763): riboflavin biosynthesis protein RibD [K11752; EC 3.5.4.26, 1.1.1.193]
* BS1330_II0532: oligopeptide ABC transporter, periplasmic oligopeptide-binding protein [K15580]
* BS1330_II0533: oligopeptide ABC transporter, periplasmic oligopeptide-binding protein [K15580]
* BS1330_II0531: oligopeptide ABC transporter, permease protein [K15581]
* BS1330_II0530: oligopeptide ABC transporter, permease protein [K15582]
* BS1330_II0529: ABC transporter, ATP-binding protein [K10823, K15583]
* BS1330_II0406: peptide ABC transporter, periplasmic peptide-binding protein [K02035]
* BS1330_II0571: peptide ABC transporter, periplasmic peptide-binding protein [K02035]
* BS1330_II0779: peptide ABC transporter, periplasmic peptide-binding protein, putative [K02035]
* BS1330_II1004: ABC transporter, periplasmic substrate-binding protein [K02035]
* BS1330_II1076: ABC transporter, periplasmic substrate-binding protein, putative [K02035]
* BS1330_II1082: peptide ABC transporter, periplasmic peptide-binding protein [K02035]
* BS1330_II1089: oligopeptide ABC transporter, periplasmic oligopeptide-binding protein, putative [K02035]
* BS1330_II0405: peptide ABC transporter, permease protein [K02033]
* BS1330_II0778: peptide ABC transporter, permease protein [K02033]
* BS1330_II1003: peptide ABC transporter, permease protein [K02033]
* BS1330_II1073: peptide ABC transporter, permease protein [K02033]
* BS1330_II1084: peptide ABC transporter, permease protein, putative [K02033]
* BS1330_II1090: peptide ABC transporter, permease protein [K02033]
* BS1330_II0404: peptide ABC transporter, permease protein [K02034]
* BS1330_II0777: peptide ABC transporter, permease protein [K02034]
* BS1330_II1002: peptide ABC transporter, permease protein [K02034]
* BS1330_II1072: peptide ABC transporter, permease protein [K02034]
* BS1330_II1085: peptide ABC transporter, permease protein, putative [K02034]
* BS1330_II1091: peptide ABC transporter, permease protein, putative [K02034]
* BS1330_II0402: peptide ABC transporter, ATP-binding protein [K02031]
* BS1330_II1001: peptide ABC transporter, ATP-binding protein [K02031]
* BS1330_II1071: peptide ABC transporter, ATP-binding protein [K02031]
* BS1330_II1086: peptide ABC transporter, ATP-binding protein, putative [K02031]
* BS1330_II0401: peptide ABC transporter, ATP-binding protein [K02032]
* BS1330_II1000: peptide ABC transporter, ATP-binding protein [K02032]
* BS1330_II1070: peptide ABC transporter, ATP-binding protein [K02032]
* BS1330_II1093: oligopeptide ABC transporter, ATP-binding protein, putative [K02032]
* BS1330_II1015: putative inner membrane protein translocase component YidC [K03217]
* BS1330_I0887: SecD/SecF family protein-export membrane protein [K12257]
* BS1330_I1320: bifunctional preprotein translocase subunit SecD/SecF [K12257]
* secE (BS1330_I1246): preprotein translocase subunit SecE [K03073]
* secG (BS1330_I1133): preprotein translocase subunit SecG [K03075]
* secY (BS1330_I1209): preprotein translocase subunit SecY [K03076]
* BS1330_I0886: preprotein translocase, YajC subunit [K03210]
* secA (BS1330_I1939): preprotein translocase subunit SecA [K03070; EC 7.4.2.8]
* ftsY (BS1330_I1928): signal recognition particle-docking protein FtsY [K03110]
* secB (BS1330_I2066): preprotein translocase subunit SecB [K03071]
* ffh (BS1330_I1820): signal recognition particle protein [K03106; EC 3.6.5.4]
